3-deoxy-D-manno-octulosonate biosynthesis in Pseudomyxococcus hansupus

Class: Carbohydrate biosynthesis. Proteins placed by automatic annotation (unreviewed entries).

Sub-pathway: 3-deoxy-D-manno-octulosonate from D-ribulose 5-phosphate
Step 2 of 3: 3-deoxy-8-phosphooctulonate synthase (EC 2.5.1.55). Genes: A176_005873 (A0A0H4WZU4)
  D-arabinose 5-phosphate + phosphoenolpyruvate + H2O = 3-deoxy-alpha-D-manno-2-octulosonate-8-phosphate + phosphate [RHEA:14053]
